Lipoprotein biosynthesis (signal peptide cleavage) in Micromonospora rhizosphaerae

Class: Protein modification. Proteins placed by automatic annotation (unreviewed entries).

Other members. Genes: lspA (GA0070624_5870, A0A1C6T6L9)
